MapMan bin: Cellular respiration > oxidative phosphorylation > cytochrome c > CCM cytochrome c maturation system (system I) > apocytochrome-heme assembly complex > component CcmFc
Species: Chenopodium quinoa
Database: MapMan bin assignment (MapMan store resource 546)
Identifier: 2.4.4.2.3.1
Parent bin: Cellular respiration > oxidative phosphorylation > cytochrome c > CCM cytochrome c maturation system (system I) > apocytochrome-heme assembly complex

Genes assigned to this bin (1):
- yp_009561109.1
